Organism: Nelumbo nucifera

Inferred computationally, by protein orthology, from the curated rice pathway; names of forms and residue numbers follow that pathway's proteins.

Steps:

Step 1. Expression of MPK5
Outputs: MPK5 (NNU_12448-RA)
Location: nucleoplasm

Genes (1): NNU_12448-RA

These steps make up the pathway: TF network involved in salinity response
Plant Reactome R-NNU-9766881

Parent pathway: Response to salinity